Spermidine Biosynthesis and Metabolism (SMP0503217)

Organism: Acinetobacter junii SH205
Category: Metabolite Pathway / Metabolic
Propagated by homology from SMP0002097

Description
Spermidine metabolism starts with S-adenosyl-L-methionine reacting with a hydrogen ion through a adenosylmethionine decarboxylase resulting in the release of a carbon dioxide and a S-adenosyl 3-(methylthio)propylamine. The later compound in turn reacts with putrescine resulting in the release of a hydrogen ion, a spermidine and a S-methyl-5'-thioadenosine. S-methyl-5'-thioadenosine in turn reacts with a water molecule through a 5-methylthioadenosine nucleosidase resulting in the release of a adenine and a S-methyl-5-thio-D-ribose which in in turn is released into the environment.

Proteins
Oxidoreductase

Genes in the diagram
HMPREF0026_02190, HMPREF0026_03180, mtnN

Compounds and other labels in the diagram
5'-S-methyl-5'-thioadenosine; 5-Methylthioribose; Adenine; Carbon dioxide; Disulfide ; Hydrogen Ion; Magnesium; Protein; Putrescine; Pyridine; Pyruvic acid; S-Adenosylmethioninamine; S-Adenosylmethionine; Spermidine; Water